methylglyoxal degradation IX

Organism: Lactuca sativa
Source: LettuceCyc enzyme list, placed on PMN pathways by enzyme name (computationally predicted pathway/genome database)

Steps:
1. (R)-lactate + H+ => methylglyoxal + H2O (EC 4.2.1.130; GLYOXIII-RXN)
   enzyme: glyoxalase, encoded by LSAT_1_V5_GN_9_111000, LSAT_1_V5_GN_9_99500, LSAT_1_V5_GN_9_99540

Genes (3): LSAT_1_V5_GN_9_111000, LSAT_1_V5_GN_9_99500, LSAT_1_V5_GN_9_99540

Identifier: PWY-8458
Pathway class: Methylglyoxal Detoxification
Linked pathways: methylglyoxal -> L-threonine degradation III (to methylglyoxal)
Evidence in the reference record: experimental
